L-proline biosynthesis in Pseudomonas panipatensis

Class: Amino-acid biosynthesis. Proteins placed by automatic annotation (unreviewed entries).

Sub-pathway: L-glutamate 5-semialdehyde from L-glutamate
Step 1 of 2: glutamate 5-kinase (EC 2.7.2.11). Genes: proB (SAMN05216272_102416, A0A1G8E9T2)
  L-glutamate + ATP = L-glutamyl 5-phosphate + ADP [RHEA:14877]
Step 2 of 2: glutamate-5-semialdehyde dehydrogenase (EC 1.2.1.41). Genes: proA (SAMN05216272_102591, A0A1G8EIX6)
  L-glutamate 5-semialdehyde + phosphate + NADP(+) = L-glutamyl 5-phosphate + NADPH + H(+) [RHEA:19541]

Sub-pathway: L-proline from L-glutamate 5-semialdehyde
Step 1 of 1: pyrroline-5-carboxylate reductase (EC 1.5.1.2). Genes: proC (SAMN05216272_107198, A0A1G8J765)
  L-proline + NAD(+) = (S)-1-pyrroline-5-carboxylate + NADH + 2 H(+) [RHEA:14105]
  L-proline + NADP(+) = (S)-1-pyrroline-5-carboxylate + NADPH + 2 H(+) [RHEA:14109]
